Pathway: Porphyrin metabolism - Candidatus Rickettsia kotlanii
KEGG pathway rkt00860
Organism: Candidatus Rickettsia kotlanii (Prokaryotes > Bacteria > Alphaproteobacteria > Rickettsia)
Genes are placed on KEGG's reference pathway by orthology. The organism may not use every step.
Only part of this genome's gene assignments is listed here.
Class: Metabolism > Metabolism of cofactors and vitamins

Heme biosynthesis, plants and bacteria, glutamate => heme (module M00121, partly present)
1) L-Glutamate => L-Glutamyl-tRNA(Glu). tRNA(Glu) + L-Glutamate + ATP <=> L-Glutamyl-tRNA(Glu) + Diphosphate + AMP (R05578, EC 6.1.1.17). Catalysed by glutamyl-tRNA synthetase: gltX2 (FLA4_00390), gltX1 (FLA4_08430).
2) L-Glutamyl-tRNA(Glu) => (S)-4-Amino-5-oxopentanoate. Reaction R04109.
3) (S)-4-Amino-5-oxopentanoate => 5-Aminolevulinate. Reaction R02272.
4) 5-Aminolevulinate => Porphobilinogen. Reaction R00036.
5) Porphobilinogen => Hydroxymethylbilane. 4 Porphobilinogen + H2O <=> Hydroxymethylbilane + 4 Ammonia (R00084, EC 2.5.1.61). Catalysed by hydroxymethylbilane synthase: hemC (FLA4_11130).
6) Hydroxymethylbilane => Uroporphyrinogen III. Reaction R03165.
7) Uroporphyrinogen III => Coproporphyrinogen III. Uroporphyrinogen III <=> Coproporphyrinogen III + 4 CO2 (R03197, EC 4.1.1.37). Catalysed by uroporphyrinogen decarboxylase: hemE (FLA4_04120).
8) Coproporphyrinogen III => Protoporphyrinogen IX. Coproporphyrinogen III + Oxygen <=> Protoporphyrinogen IX + 2 CO2 + 2 H2O (R03220, EC 1.3.3.3). Catalysed by coproporphyrinogen III oxidase: hemF (FLA4_04080).
9) Protoporphyrinogen IX => Protoporphyrin. Reaction R03222 or R09489 or R12605.
10) Protoporphyrin => Heme. Protoporphyrin + Fe2+ <=> Heme + 2 H+ (R00310, EC 4.98.1.1). Catalysed by protoporphyrin/coproporphyrin ferrochelatase: hemH (FLA4_04110).

Further reactions
  Coproporphyrin III => Fe-coproporphyrin III. Fe-coproporphyrin III + 2 H+ <=> Coproporphyrin III + Fe2+ (R11329, EC 4.99.1.9). Catalysed by protoporphyrin/coproporphyrin ferrochelatase: hemH.
  Glycine => 5-Aminolevulinate. Succinyl-CoA + Glycine <=> 5-Aminolevulinate + CoA + CO2 (R00830, EC 2.3.1.37). Catalysed by 5-aminolevulinate synthase: hemA (FLA4_03430).
  Uroporphyrinogen I => Coproporphyrinogen I. Uroporphyrinogen I <=> Coproporphyrinogen I + 4 CO2 (R04972, EC 4.1.1.37). Catalysed by uroporphyrinogen decarboxylase: hemE.
  Heme => Heme O. Heme + H2O + trans,trans-Farnesyl diphosphate <=> Heme O + Diphosphate (R07411, EC 2.5.1.141). Catalysed by heme o synthase: ctaB (FLA4_08660).
  Heme O => Heme A. Heme O + H2O + 2 Acceptor <=> Heme A + 2 Reduced acceptor (R07412, EC 1.17.99.9). Catalysed by heme a synthase: ctaA (FLA4_07510).
